Clusters of the STRING functional association network
Organism: Rhodococcus erythropolis
Each line gives the genes, then the name.

AKD95517.1, AKE00317.1, AKD95519.1, AKD96261.1, AKD96689.1, AKD96690.1, AKD96691.1, AKD96692.1, AKD96693.1, AKD96694.1, AKD96750.1, AKD97692.1, AKE00714.1, AKE00755.1, AKD98425.1, AKD99459.1, AKE01078.1, AKE00271.1 -> Mostly uncharacterized, incl. Protein of unknown function (DUF2505), and EspG family
AKD95517.1, AKE00317.1, AKD95519.1, AKD96261.1, AKD96750.1, AKD97692.1, AKE00714.1, AKE00755.1, AKD98425.1, AKD99459.1, AKE01078.1, AKE00271.1 -> Mostly uncharacterized, incl. SdpI/YfhL protein family, and Protein import
AKD96261.1, AKD97692.1, AKD98425.1, AKE01078.1, AKE00271.1 -> Mixed, incl. SdpI/YfhL protein family, and Cell adhesion
AKD96689.1, AKD96690.1, AKD96691.1, AKD96692.1, AKD96693.1, AKD96694.1 -> Mixed, incl. Protein of unknown function (DUF2505), and EspG family
AKD95479.1, AKD95480.1, AKD95481.1, AKD95483.1, AKE00315.1 -> Mixed, incl. RNase_H superfamily, and Response to copper ion
whiB1, AKD97165.1, AKD97166.1, AKD98652.1, AKE00831.1, AKE00832.1, AKD98653.1 -> Mixed, incl. Diacylglycerol kinase catalytic domain (presumed), and Trypsin-like peptidase domain
AKD96675.1, betI_1, AKD96677.1, AKD96678.1, AKD96679.1, AKD96680.1 -> Mixed, incl. Heparin binding, and Polyphosphate metabolic process
AKD99052.1, AKD99053.1, AKE00896.1, AKE00897.1, AKD99054.1, AKE00898.1 -> Mixed, incl. Acid phosphatase homologues, and Aminoacyltransferase activity
AKD95443.1, AKD95506.1, AKD95516.1, AKE00328.1, AKD95548.1, AKD95549.1, AKD95550.1, AKD95551.1, AKD95552.1, AKD95553.1, AKD95555.1, AKD95562.1, AKD95563.1, AKE00331.1, AKD95568.1, AKD95569.1, AKE00332.1, AKD95580.1, AKD95581.1, AKD95582.1, AKD95583.1, AKD95584.1, bpa, sufS, AKE00443.1, AKD96248.1, AKD96249.1, AKD96250.1, AKD96252.1, AKD96253.1, AKD96529.1, AKD96822.1, AKD96823.1, AKD96929.1, AKE00634.1, AKD97417.1, AKD97470.1, AKD97471.1, AKD97472.1, AKD97473.1, AKE00645.1, AKD97614.1, AKD97699.1, AKD97768.1, AKD97949.1, AKD97950.1, AKD98057.1, AKD98259.1, AKD98688.1, AKE00838.1, AKD98698.1, AKD98720.1, AKD99018.1, AKD99458.1, AKE00977.1, AKD99955.1, AKE00211.1, AKE00212.1 -> Mixed, incl. Capsule organization, and Actinobacterium-type cell wall biogenesis
AKD95443.1, AKD95506.1, AKD95516.1, AKD95552.1, AKD95553.1, AKD95555.1, AKD95562.1, AKD95563.1, AKE00331.1, AKE00443.1, AKD96248.1, AKD96249.1, AKD96250.1, AKD96252.1, AKD96253.1, AKD96529.1, AKD96822.1, AKD96823.1, AKD96929.1, AKE00634.1, AKD97417.1, AKD97470.1, AKD97471.1, AKD97472.1, AKD97473.1, AKE00645.1, AKD97614.1, AKD97699.1, AKD97768.1, AKD97949.1, AKD97950.1, AKD98259.1, AKD98688.1, AKE00838.1, AKD98698.1, AKD98720.1, AKD99018.1, AKD99458.1, AKD99955.1, AKE00211.1, AKE00212.1 -> Mostly uncharacterized, incl. Capsule organization, and Actinobacterium-type cell wall biogenesis
AKD95443.1, AKD95506.1, AKD95516.1, AKD95552.1, AKD95553.1, AKD95555.1, AKD95562.1, AKD95563.1, AKE00331.1, AKE00443.1, AKD96248.1, AKD96249.1, AKD96250.1, AKD96252.1, AKD96253.1, AKD96822.1, AKD96823.1, AKD96929.1, AKD97614.1, AKD97699.1, AKD97768.1, AKD97949.1, AKD97950.1, AKD98259.1, AKD98688.1, AKD98720.1, AKD99458.1, AKD99955.1 -> Mixed, incl. Capsule organization, and Actinobacterium-type cell wall biogenesis
AKD95443.1, AKD95506.1, AKD95552.1, AKD95553.1, AKD95555.1, AKD95562.1, AKD95563.1, AKE00331.1, AKD96822.1, AKD96823.1, AKD96929.1, AKD97614.1, AKD97699.1, AKD97768.1, AKD97949.1, AKD97950.1, AKD98259.1, AKD98688.1, AKD98720.1, AKD99458.1, AKD99955.1 -> Mostly uncharacterized, incl. EmbC C-terminal domain, and Cellular response to heat
AKD95506.1, AKD95552.1, AKD95553.1, AKD95555.1, AKD95562.1, AKD95563.1, AKE00331.1, AKD96822.1, AKD96823.1, AKD97614.1, AKD97699.1, AKD97768.1, AKD98688.1, AKD98720.1, AKD99458.1 -> Mixed, incl. EmbC C-terminal domain, and Cellular response to heat
AKD95506.1, AKD96822.1, AKD96823.1, AKD97768.1, AKD98688.1, AKD99458.1 -> Mixed, incl. Cellular response to heat, and Glycoside hydrolase superfamily
AKD95552.1, AKD95553.1, AKD95555.1, AKD95562.1, AKD95563.1, AKE00331.1, AKD97614.1 -> Mixed, incl. EmbC C-terminal domain, and Esterase-like
AKD95492.1, AKD95493.1, AKD95494.1, AKD95495.1, hsd4B -> Estradiol 17-beta-dehydrogenase activity, and Polyketide cyclase / dehydrase and lipid transport
AKE00443.1, AKD96248.1, AKD96249.1, AKD96252.1, AKD96253.1 -> Mixed, incl. Methyltransferase type 11, and Glycosyltransferase Family 4
AKD96529.1, AKE00634.1, AKD97417.1, AKD97470.1, AKD97471.1, AKD97472.1, AKD97473.1, AKE00645.1, AKE00838.1, AKD98698.1, AKD99018.1, AKE00211.1, AKE00212.1 -> Mostly uncharacterized, incl. Cobalt transport protein, and O-acyltransferase WSD1, C-terminal
AKD96529.1, AKE00634.1, AKD97417.1, AKD97470.1, AKD97471.1, AKD97472.1 -> Mixed, incl. Uncharacterised conserved protein UCP07580, and SnoaL-like domain
AKD97473.1, AKE00645.1, AKD98698.1, AKE00211.1, AKE00212.1 -> Mixed, incl. Cobalt transport protein, and O-acyltransferase WSD1, C-terminal
AKE00328.1, AKD95548.1, AKD95549.1, AKD95550.1, AKD95551.1, AKD95568.1, AKD95569.1, AKE00332.1, AKD95580.1, AKD95581.1, AKD95582.1, AKD95583.1, AKD95584.1, bpa, sufS, AKD98057.1, AKE00977.1 -> Capsule organization, and Proteasome binding
AKE00328.1, AKD95548.1, AKD95549.1, AKD95550.1, AKD95551.1, AKD95568.1, AKD95569.1, AKE00332.1, AKD95580.1, AKD98057.1, AKE00977.1 -> Capsule organization
AKE00328.1, AKD95548.1, AKD95549.1, AKD95550.1, AKD95551.1 -> Capsule organization
AKD95568.1, AKD95569.1, AKE00332.1, AKD98057.1, AKE00977.1 -> D-arabinono-1,4-lactone oxidase , and EmbC C-terminal domain
AKD95582.1, AKD95583.1, AKD95584.1, bpa, sufS -> Mixed, incl. Proteasome binding, and ABC-2 type transporter
AKD96232.1, AKD96233.1, trmB, AKD96235.1, AKE00439.1 -> Mixed, incl. Methyltransferase complex, and Phospholipid binding
AKD96710.1, AKD96712.1, AKE00510.1, AKE00511.1, AKD96717.1, AKD96719.1 -> Mixed, incl. SinI-like, DNA-binding domain, and Thioesterase-like superfamily
AKE00428.1, AKE00429.1, AKD96183.1, AKD97649.1, hisS, AKD97651.1, AKE00070.1 -> Mixed, incl. histidyl-tRNA aminoacylation, and HIT domain
AKD95632.1, tadA, AKE00348.1, AKD95810.1, AKD95811.1, AKD95812.1, AKD95813.1, AKD95814.1, AKD95815.1, AKD95816.1, AKD95817.1, AKD98149.1, AKD98150.1, AKD98151.1, AKD98152.1, AKD98848.1, ydaF_2, AKD98852.1, AKD98853.1, AKD98854.1, mscL -> Mostly uncharacterized, incl. Type II secretion system (T2SS), protein F, and YjbJ superfamily
AKD95632.1, tadA, AKE00348.1, AKD95810.1, AKD95811.1, AKD95812.1, AKD95813.1, AKD95814.1, AKD95815.1, AKD95816.1, AKD95817.1, AKD98149.1, AKD98150.1, AKD98151.1, AKD98152.1 -> Mixed, incl. Type II secretion system (T2SS), protein F, and YjbJ superfamily
AKD95811.1, AKD95812.1, AKD95813.1, AKD95814.1, AKD95815.1, AKD95816.1, AKD95817.1 -> Mixed, incl. Type II secretion system (T2SS), protein F, and Negative regulation of apoptotic process
AKD99577.1, fabG_19, AKD99580.1, AKD99581.1, AKE00970.1 -> Mixed, incl. C5-Branched dibasic acid metabolism, and Aldehyde dehydrogenase family
AKD98848.1, ydaF_2, AKD98852.1, AKD98853.1, AKD98854.1, mscL -> Mixed, incl. Putative regulatory protein, and Cyclo-ligase activity
AKE00319.1, AKD95534.1, AKD95535.1, AKD95536.1, AKD95537.1, AKE00320.1, AKE00321.1, serS, AKD96429.1, AKE00472.1, AKD96469.1, AKD96470.1, AKD96471.1, AKD96472.1, azoR, AKD96498.1, AKD98368.1, AKE00798.1, AKD98370.1, AKD98371.1, AKD98373.1, yusO_4, AKD98734.1, AKD98745.1, AKD99956.1, AKE00287.1, AKE00288.1 -> Mostly uncharacterized, incl. Dynamin family, and acyl-CoA hydrolase activity
AKE00319.1, AKD95534.1, AKD95535.1, AKD95536.1, AKD95537.1, AKE00320.1, AKE00321.1, serS, AKD96429.1, AKE00472.1, AKD96469.1, AKD96470.1, AKD96471.1, AKD96472.1, azoR, AKD96498.1, AKD98734.1, AKD98745.1, AKD99956.1, AKE00287.1, AKE00288.1 -> Mostly uncharacterized, incl. Dynamin family, and ANK repeat
AKE00319.1, AKD95534.1, AKD95535.1, AKD95536.1, AKD95537.1, AKE00320.1, AKE00321.1, serS, AKE00472.1, AKD96469.1, AKD96470.1, AKD96471.1, AKD96472.1, azoR -> Mixed, incl. Dynamin family, and ANK repeat
AKE00319.1, AKD95534.1, AKD95535.1, AKD95536.1, AKD95537.1, AKE00320.1, AKE00321.1, serS -> Mixed, incl. ANK repeat, and EspG family
AKE00472.1, AKD96469.1, AKD96470.1, AKD96471.1, AKD96472.1 -> Dynamin family, and Protein secretion
AKD96429.1, AKD96498.1, AKD98734.1, AKD98745.1, AKD99956.1 -> Mixed, incl. CHAP domain, and Phospholipase activity
AKD98368.1, AKE00798.1, AKD98370.1, AKD98371.1, AKD98373.1, yusO_4 -> Mixed, incl. ABC-transporter extension domain, and acyl-CoA hydrolase activity
